Alpha-ribazole biosynthesis in Shimia gijangensis

Class: Nucleoside biosynthesis. Proteins placed by automatic annotation (unreviewed entries).

Sub-pathway: alpha-ribazole from 5,6-dimethylbenzimidazole
Step 1 of 2: nicotinate-nucleotide--dimethylbenzimidazole phosphoribosyltransferase (EC 2.4.2.21). Genes: cobT (SAMN05444000_108108, A0A1M6J4V1)
  5,6-dimethylbenzimidazole + nicotinate beta-D-ribonucleotide = alpha-ribazole 5'-phosphate + nicotinate + H(+) [RHEA:11196]
